Organism: Arabidopsis thaliana
Source: MapMan bin assignment (MapMan store resource 532)

Genes assigned to this bin (1):
- AGT (alanine:glyoxylate aminotransferase)

MapMan bin: Amino acid metabolism > aspartate group amino acid biosynthesis > asparagine > asparagine aminotransaminase
Identifier: 4.2.1.3
Parent bin: Amino acid metabolism > aspartate group amino acid biosynthesis > asparagine
